Organism: Mus musculus (translated from human by orthology)
Evidence: text mining, prediction, high-throughput screens or automatic expansion of pathway diagrams; not curated as such by hand

Text-mined or predicted regulation:
Cdk1 (Cyclin-dependent kinase 1) acts on [this gene product] [Sparser; PMID 35055037]
Hoxa2 (Homeobox protein Hox-A2) represses transcription of [this gene product] [GEREDB; PMID 16221728, 19653318]
Hand2 (Heart- and neural crest derivatives-expressed protein 2) induces transcription of [this gene product] [GEREDB; PMID 9671575]
Lhx8 induces transcription of [this gene product] [GEREDB; PMID 12703558]
Msx2 (Homeobox protein MSX-2) induces transcription of [this gene product] [GEREDB; PMID 9846382]
Smad4 (SMAD family member 4) induces transcription of [this gene product] [GEREDB; PMID 18334251]
Transcription factors without a cited paper, each regulates transcription of [this gene product]: Cebpa, Ctcf, E2f4, Egr1, Esr1, Fos, Foxa1, Foxp1, Hnf4a, Sox2, Stat1, Tfap2c, Znf263 [PAZAR, DoRothEA confidence D]; Ctbp2, Suz12, Tcf12 [ENCODE-proximal]; Nfkb1 [RegNetwork, TRED, DoRothEA confidence D]; Pcgf2 [ReMap, DoRothEA confidence D]

Target: Msx1
Identifier: P13297
Protein name: Homeobox protein MSX-1